A KEGG organism pathway
Organism: Gordonibacter pamelaeae (Prokaryotes > Bacteria > Actinomycetota > Gordonibacter)
Genes are placed on KEGG's reference pathway by orthology. The organism may not use every step.

Reactions
* 3-Hydroxyglutaryl-[acp] methyl ester => Enoylglutaryl-[acp] methyl ester. 3-Hydroxyglutaryl-[acp] methyl ester <=> Enoylglutaryl-[acp] methyl ester + H2O (R10117, EC 4.2.1.59). Catalysed by 3-hydroxyacyl-[acyl-carrier-protein] dehydratase: GPA_22260.
* 3-Hydroxypimeloyl-[acp] methyl ester => Enoylpimeloyl-[acp] methyl ester. 3-Hydroxypimeloyl-[acp] methyl ester <=> Enoylpimeloyl-[acp] methyl ester + H2O (R10121, EC 4.2.1.59). Catalysed by 3-hydroxyacyl-[acyl-carrier-protein] dehydratase: GPA_22260.
* Biotin => Biotinyl-5'-AMP. ATP + Biotin <=> Diphosphate + Biotinyl-5'-AMP (R01074, EC 6.3.4.15). Catalysed by BirA family transcriptional regulator, biotin operon repressor / biotin---[acetyl-CoA-carboxylase] ligase: GPA_08990.
* Biotinyl-5'-AMP => Holo-[carboxylase]. Biotinyl-5'-AMP + Apo-[carboxylase] <=> AMP + Holo-[carboxylase] (R05145, EC 6.3.4.15). Catalysed by BirA family transcriptional regulator, biotin operon repressor / biotin---[acetyl-CoA-carboxylase] ligase: GPA_08990.

This pathway is Biotin metabolism - Gordonibacter pamelaeae.
KEGG pathway gpa00780
Class: Metabolism > Metabolism of cofactors and vitamins
